Pentose phosphate pathway in Shewanella loihica PV-4

Class: Carbohydrate degradation. Proteins placed by automatic annotation (unreviewed entries).

Sub-pathway: D-ribulose 5-phosphate from D-glucose 6-phosphate (oxidative stage)
Step 1 of 3: glucose-6-phosphate dehydrogenase (NADP(+)) (EC 1.1.1.49); glucose-6-phosphate dehydrogenase [NAD(P)(+)] (EC 1.1.1.363). Genes: zwf (Shew_2048, A3QEL6)
  D-glucose 6-phosphate + NADP(+) = 6-phospho-D-glucono-1,5-lactone + NADPH + H(+) [RHEA:15841]
Step 2 of 3: 6-phosphogluconolactonase (EC 3.1.1.31). Genes: pgl (Shew_2047, A3QEL5)
  6-phospho-D-glucono-1,5-lactone + H2O = 6-phospho-D-gluconate + H(+) [RHEA:12556]
Step 3 of 3: phosphogluconate dehydrogenase (NADP(+)-dependent, decarboxylating) (EC 1.1.1.44). Genes: Shew_2561 (A3QG29)
  6-phospho-D-gluconate + NADP(+) = D-ribulose 5-phosphate + CO2 + NADPH [RHEA:10116]
